A KEGG organism pathway
Organism: Mycolicibacterium fluoranthenivorans (Prokaryotes > Bacteria > Actinomycetota > Mycolicibacterium)
The steps and any description are KEGG's general ones. This genome's genes are matched to them by orthology.
Only part of this genome's gene assignments is listed here.

[Reaction sequence 1 (genes listed for only part of it)]
Step 1: Pimeloyl-[acyl-carrier protein] => 8-Amino-7-oxononanoate. Pimeloyl-[acyl-carrier protein] + L-Alanine <=> 8-Amino-7-oxononanoate + Acyl-carrier protein + CO2 (R10124, EC 2.3.1.47). Catalysed by 8-amino-7-oxononanoate synthase: HZU40_19030.
Step 2: New starting compound: Pimeloyl-CoA => 8-Amino-7-oxononanoate. Pimeloyl-CoA + L-Alanine <=> 8-Amino-7-oxononanoate + CoA + CO2 (R03210, EC 2.3.1.47). Catalysed by 8-amino-7-oxononanoate synthase: HZU40_19030.
Step 3: 8-Amino-7-oxononanoate => 7,8-Diaminononanoate. Reaction R03231.
Step 4: 7,8-Diaminononanoate => Dethiobiotin. ATP + 7,8-Diaminononanoate + CO2 <=> ADP + Orthophosphate + Dethiobiotin (R03182, EC 6.3.3.3). Catalysed by dethiobiotin synthetase: bioD (HZU40_19035).
Step 5: Dethiobiotin => Biotin. Dethiobiotin + Sulfur donor + 2 S-Adenosyl-L-methionine + 2 e- + 2 H+ <=> Biotin + 2 L-Methionine + 2 5'-Deoxyadenosine (R01078, EC 2.8.1.6). Catalysed by biotin synthase: bioB (HZU40_19065).

[Further reactions]
3-Ketoglutaryl-[acp] methyl ester => 3-Hydroxyglutaryl-[acp] methyl ester. 3-Ketoglutaryl-[acp] methyl ester + NADPH + H+ <=> 3-Hydroxyglutaryl-[acp] methyl ester + NADP+ (R10116, EC 1.1.1.100). Catalysed by 3-oxoacyl-[acyl-carrier protein] reductase: fabG (HZU40_05245), HZU40_14320, HZU40_32495.
3-Ketopimeloyl-[acp] methyl ester => 3-Hydroxypimeloyl-[acp] methyl ester. 3-Ketopimeloyl-[acp] methyl ester + NADPH + H+ <=> 3-Hydroxypimeloyl-[acp] methyl ester + NADP+ (R10120, EC 1.1.1.100). Catalysed by 3-oxoacyl-[acyl-carrier protein] reductase: fabG, HZU40_14320, HZU40_32495.
8-Amino-7-(carboxyamino)nonanoate => Dethiobiotin. 8-Amino-7-(carboxyamino)nonanoate + ATP <=> Dethiobiotin + ADP + Orthophosphate (R12934, EC 6.3.3.3). Catalysed by dethiobiotin synthetase: bioD.
Biotin sulfoxide => Biotin. Biotin sulfoxide + NADPH + H+ <=> Biotin + NADP+ + H2O (R10127, EC 1.-.-.-). Catalysed by biotin/methionine sulfoxide reductase: HZU40_11395.

Name of this pathway: Biotin metabolism - Mycolicibacterium fluoranthenivorans
KEGG pathway mflu00780
Class: Metabolism > Metabolism of cofactors and vitamins

[Modules complete in this genome]
Biotin biosynthesis, pimeloyl-ACP/CoA => biotin (M00123)
